A KEGG organism pathway
Organism: Companilactobacillus alimentarius (Prokaryotes > Bacteria > Bacilli > Companilactobacillus)
The steps and any description are KEGG's general ones. This genome's genes are matched to them by orthology.

Reactions
Benzoyl phosphate => Benzoate. Benzoyl phosphate + H2O <=> Benzoate + Orthophosphate (R01421, EC 3.6.1.7). Catalysed by acylphosphatase: LA20249_04255, LA20249_07785.
Gallate => 1,2,3-Trihydroxybenzene. Gallate <=> 1,2,3-Trihydroxybenzene + CO2 (R03247, EC 4.1.1.59). Catalysed by gallate decarboxylase subunit C: LA20249_00775; gallate decarboxylase subunit B: LA20249_00780; gallate decarboxylase subunit D: LA20249_00785.

Compounds on the reference map, across all species
Catechol; Anthranilate; Phenol; 4-Hydroxybenzoate; Benzoate; 2,3-Dihydroxybenzoate; 3,4-Dihydroxybenzoate; Benzaldehyde; Aniline; p-Benzoquinone; Benzoyl-CoA; Hydroquinone; 4-Aminobenzoate; 3-Hydroxyanthranilate; 4-Hydroxybenzaldehyde; 4-Hydroxy-3-methoxy-benzaldehyde; 4-Nitrophenol; Crotonoyl-CoA; 1,2,3-Trihydroxybenzene; (S)-3-Hydroxybutanoyl-CoA; Gallate; o-Methoxyphenol; (R)-Mandelate; (S)-Mandelate; 2-Aminophenol; alpha-Oxo-benzeneacetic acid; Phloroglucinol; 2-Maleylacetate; 4-Nitrocatechol; Anthraniloyl-CoA; 4-Hydroxyaniline; Hydroxylaminobenzene; Phenolic phosphate; Benzene-1,2,4-triol; 4-Hydroxybenzoyl-CoA; (S)-4-Hydroxymandelate; 4-Nitrophenyl phosphate; 4-Hydroxyphenylglyoxylate; 2-Pyrone-4,6-dicarboxylate; 2-Aminomuconate semialdehyde; (1E)-4-Oxobut-1-ene-1,2,4-tricarboxylate; 4-Carboxy-2-hydroxymuconate semialdehyde; 2-Amino-5-oxocyclohex-1-enecarbonyl-CoA; 3-O-Methylgallate; Benzoyl phosphate; Vanillyl alcohol; 4-Aminobenzenesulfonate; Terephthalate; Parathion; Aminoparathion; Paraoxon; Diethylthiophosphoric acid; Diethylphosphoric acid; Vanillate; 4-Carboxy-4'-sulfoazobenzene; 4-Sulfocatechol; 3-Sulfomuconate; 4-Sulfolactone; Dihydrophloroglucinol; Nitrobenzene; Nitrosobenzene; 2-Hydroxy-1,4-benzoquinone; (R)-Mandelamide; 1,4-Cyclohexanedione; Benzonitrile; Benzamide; Syringic acid; 3-Nitrophenol; 3-Hydroxyaminophenol; Aminohydroquinone; Phenylboronic acid; o-Nitrobenzoate; o-Hydroxylaminobenzoate; Cyclopropanecarboxylate; Cyclopropanecarboxyl-CoA; 3-Hydroxy-5-oxohexanoate; 3-Hydroxy-5-oxohexanoyl-CoA; Thiobenzamide; Thiobenzamide S-oxide; Thiobenzamide S,S-dioxide; 5-Carboxyvanillic acid; 4-Carboxy-2-hydroxy-6-methoxy-6-oxohexa-2,4-dienoate; 5,5'-Dehydrodivanillate; 2,2',3-Trihydroxy-3'-methoxy-5,5'-dicarboxybiphenyl; 4-[2-(5-Carboxy-2-hydroxy-3-methoxyphenyl)-2-oxoethylidene]-2-hydroxy-2-pentenedioate; 4-Aminocatechol

The pathway described above: Aminobenzoate degradation - Companilactobacillus alimentarius
KEGG pathway lali00627
Class: Metabolism > Xenobiotics biodegradation and metabolism

Related pathways
Benzoate degradation; Tryptophan metabolism
